Pathway: Fatty acid degradation - Slackia heliotrinireducens
KEGG pathway shi00071
Organism: Slackia heliotrinireducens (Prokaryotes > Bacteria > Actinomycetota > Slackia)
Projected from a reference pathway through KEGG orthologs, so not all of it need apply to this organism.
Class: Metabolism > Lipid metabolism

[Reactions]
- Hexadecanoic acid <=> Palmitoyl-CoA. ATP + Hexadecanoic acid + CoA <=> AMP + Palmitoyl-CoA + Diphosphate (R01280, EC 6.2.1.3). Catalysed by long-chain-fatty-acid---CoA ligase: Shel_23800.
- Primary alcohol <=> Aldehyde. Primary alcohol + NAD+ <=> Aldehyde + NADH + H+ (R00623, EC 1.1.1.1). Catalysed by alcohol dehydrogenase, propanol-preferring: Shel_00970.
- Aldehyde <=> Fatty acid. Aldehyde + NAD+ + H2O <=> Fatty acid + NADH + H+ (R00631, EC 1.2.1.3). Catalysed by aldehyde dehydrogenase (NAD+): Shel_24180.

[Modules complete in this genome]
- beta-Oxidation, acyl-CoA synthesis (M00086)
